Peptidoglycan biosynthesis in Streptomyces solincola

Class: Cell wall biogenesis. Proteins placed by automatic annotation (unreviewed entries).

Member: D-alanine--D-alanine ligase (EC 6.3.2.4). Genes: ddl (C6N75_01820, A0A2S9Q2E8)
  2 D-alanine + ATP = D-alanyl-D-alanine + ADP + phosphate + H(+) [RHEA:11224]
Member: UDP-N-acetylmuramate dehydrogenase (EC 1.3.1.98). Genes: murB (C6N75_01615, A0A2S9Q2M5)
  UDP-N-acetyl-alpha-D-muramate + NADP(+) = UDP-N-acetyl-3-O-(1-carboxyvinyl)-alpha-D-glucosamine + NADPH + H(+) [RHEA:12248]
Member: UDP-N-acetylmuramoyl-L-alanine--D-glutamate ligase (EC 6.3.2.9). Genes: murD (C6N75_20655, A0A2S9PSJ4)
  UDP-N-acetyl-alpha-D-muramoyl-L-alanine + D-glutamate + ATP = UDP-N-acetyl-alpha-D-muramoyl-L-alanyl-D-glutamate + ADP + phosphate + H(+) [RHEA:16429]
Member: UDP-N-acetylglucosamine 1-carboxyvinyltransferase (EC 2.5.1.7). Genes: murA (C6N75_05925, A0A2S9Q0E8)
  phosphoenolpyruvate + UDP-N-acetyl-alpha-D-glucosamine = UDP-N-acetyl-3-O-(1-carboxyvinyl)-alpha-D-glucosamine + phosphate [RHEA:18681]
Member: UDP-N-acetylmuramate--L-alanine ligase (EC 6.3.2.8). Genes: murC (C6N75_11325, A0A2S9PXG2)
  UDP-N-acetyl-alpha-D-muramate + L-alanine + ATP = UDP-N-acetyl-alpha-D-muramoyl-L-alanine + ADP + phosphate + H(+) [RHEA:23372]
Member: UDP-N-acetylmuramoyl-L-alanyl-D-glutamate--2,6-diaminopimelate ligase (EC 6.3.2.13). Genes: murE (C6N75_20640, A0A2S9PSG8)
  UDP-N-acetyl-alpha-D-muramoyl-L-alanyl-D-glutamate + meso-2,6-diaminopimelate + ATP = UDP-N-acetyl-alpha-D-muramoyl-L-alanyl-gamma-D-glutamyl-meso-2,6-diaminopimelate + ADP + phosphate + H(+) [RHEA:23676]
Member: UDP-N-acetylmuramoyl-tripeptide--D-alanyl-D-alanine ligase (EC 6.3.2.10). Genes: murF (C6N75_20645, A0A2S9PSH2)
  D-alanyl-D-alanine + UDP-N-acetyl-alpha-D-muramoyl-L-alanyl-gamma-D-glutamyl-meso-2,6-diaminopimelate + ATP = UDP-N-acetyl-alpha-D-muramoyl-L-alanyl-gamma-D-glutamyl-meso-2,6-diaminopimeloyl-D-alanyl-D-alanine + ADP + phosphate + H(+) [RHEA:28374]
Member: phospho-N-acetylmuramoyl-pentapeptide-transferase (EC 2.7.8.13). Genes: mraY (C6N75_20650, A0A2S9PSG7)
  UDP-N-acetyl-alpha-D-muramoyl-L-alanyl-gamma-D-glutamyl-meso-2,6-diaminopimeloyl-D-alanyl-D-alanine + di-trans,octa-cis-undecaprenyl phosphate = di-trans,octa-cis-undecaprenyl diphospho-N-acetyl-alpha-D-muramoyl-L-alanyl-D-glutamyl-meso-2,6-diaminopimeloyl-D-alanyl-D-alanine + UMP [RHEA:28386]
Member: undecaprenyldiphospho-muramoylpentapeptide beta-N-acetylglucosaminyltransferase (EC 2.4.1.227). Genes: murG (C6N75_22065, A0A2S9PRT5), murG (C6N75_18950, A0A2S9PTD5)
  di-trans,octa-cis-undecaprenyl diphospho-N-acetyl-alpha-D-muramoyl-L-alanyl-D-glutamyl-meso-2,6-diaminopimeloyl-D-alanyl-D-alanine + UDP-N-acetyl-alpha-D-glucosamine = di-trans,octa-cis-undecaprenyl diphospho-[N-acetyl-alpha-D-glucosaminyl-(1->4)]-N-acetyl-alpha-D-muramoyl-L-alanyl-D-glutamyl-meso-2,6-diaminopimeloyl-D-alanyl-D-alanine + UDP + H(+) [RHEA:31227]
Member: lipid II isoglutaminyl synthase (glutamine-hydrolyzing) (EC 6.3.5.13); glutaminase (EC 3.5.1.2). Genes: gatD (C6N75_26455, A0A2S9PPF6)
  beta-D-GlcNAc-(1->4)-Mur2Ac(oyl-L-Ala-gamma-D-Glu-L-Lys-D-Ala-D-Ala)-di-trans,octa-cis-undecaprenyl diphosphate + L-glutamine + ATP + H2O = beta-D-GlcNAc-(1->4)-Mur2Ac(oyl-L-Ala-D-isoglutaminyl-L-Lys-D-Ala-D-Ala)-di-trans,octa-cis-undecaprenyl diphosphate + L-glutamate + ADP + phosphate + H(+) [RHEA:57928]
  L-glutamine + H2O = L-glutamate + NH4(+) [RHEA:15889]
Member: lipid II isoglutaminyl synthase (glutamine-hydrolyzing) (EC 6.3.5.13). Genes: murT (C6N75_26460, A0A2S9PPD8)
  beta-D-GlcNAc-(1->4)-Mur2Ac(oyl-L-Ala-gamma-D-Glu-L-Lys-D-Ala-D-Ala)-di-trans,octa-cis-undecaprenyl diphosphate + L-glutamine + ATP + H2O = beta-D-GlcNAc-(1->4)-Mur2Ac(oyl-L-Ala-D-isoglutaminyl-L-Lys-D-Ala-D-Ala)-di-trans,octa-cis-undecaprenyl diphosphate + L-glutamate + ADP + phosphate + H(+) [RHEA:57928]
  beta-D-GlcNAc-(1->4)-Mur2Ac(oyl-L-Ala-gamma-D-O-P-Glu-L-Lys-D-Ala-D-Ala)-di-trans,octa-cis-undecaprenyl diphosphate + NH4(+) = beta-D-GlcNAc-(1->4)-Mur2Ac(oyl-L-Ala-D-isoglutaminyl-L-Lys-D-Ala-D-Ala)-di-trans,octa-cis-undecaprenyl diphosphate + phosphate + H(+) [RHEA:57932]
  beta-D-GlcNAc-(1->4)-Mur2Ac(oyl-L-Ala-gamma-D-Glu-L-Lys-D-Ala-D-Ala)-di-trans,octa-cis-undecaprenyl diphosphate + ATP = beta-D-GlcNAc-(1->4)-Mur2Ac(oyl-L-Ala-gamma-D-O-P-Glu-L-Lys-D-Ala-D-Ala)-di-trans,octa-cis-undecaprenyl diphosphate + ADP [RHEA:59488]
Other members. Genes: C6N75_27195 (A0A2S9PP14), C6N75_20305 (A0A2S9PSM8), C6N75_10900 (A0A2S9PXR7), C6N75_08580 (A0A2S9PZ44), C6N75_06660 (A0A2S9PZX7), C6N75_05430 (A0A2S9Q0M2)
